even iso-branched-chain fatty acid biosynthesis in Candidatus Gallimonas gallistercoris
Subsystem of SRR22360824_bin.21 (ParkinsonLab/Chicken_microbiome), a genome-scale metabolic model of Candidatus Gallimonas gallistercoris. It holds 4 reactions and 4 genes.

1. L-Leucine:2-oxoglutarate aminotransferase, EC 2.6.1.42
   2-Oxoglutarate + L-Leucine <-> L-Glutamate + 4MOP  (cytosol)
   Genes: k141_3051_2035_923

2. L-Valine:2-oxoglutarate aminotransferase, EC 2.6.1.42
   2-Oxoglutarate + L-Valine <-> L-Glutamate + 3-Methyl-2-oxobutanoate  (cytosol)
   Genes: k141_204485_17714_18532

3. L-Isoleucine:2-oxoglutarate aminotransferase, EC 2.6.1.42
   2-Oxoglutarate + L-Isoleucine <-> L-Glutamate + 3MOP  (cytosol)
   Genes: k141_122065_148_1398

4. Dodecanoyl-[acyl-carrier-protein] hydrolase, EC 3.1.2.21
   H2O + Dodecanoyl-ACP -> H+ + ddca + ACP  (cytosol)
   Genes: k141_119254_16121_15462